Organism: Streptococcus agalactiae 2603V/R. Proteins placed by automatic annotation (unreviewed entries).

Sub-pathway: D-ribose 5-phosphate from beta-D-ribopyranose
Step 2 of 2: ribokinase (EC 2.7.1.15). Genes: rbsK (SAG0118, Q8E279)
  D-ribose + ATP = D-ribose 5-phosphate + ADP + H(+) [RHEA:13697]

Pathway: D-ribose degradation (carbohydrate metabolism) in Streptococcus agalactiae 2603V/R.
